Allantoin degradation

Organism: Lupinus angustifolius
Source: Plant Reactome R-LAN-1119502; GO: allantoin catabolic process (GO:0000256)

Inferred computationally, by protein orthology, from the curated rice pathway; names of forms and residue numbers follow that pathway's proteins.

Parent pathway: Amine and polyamine biosynthesis

Steps, following the curated links (steps without a link are placed after those that make their inputs):

1. Conversion of allantoin to allantoate
Reaction: H2O + allantoin [endoplasmic reticulum lumen] → allantoate [endoplasmic reticulum lumen]
Catalysed by: LOC109345612 [endoplasmic reticulum lumen], allantoinase activity (EC 3.5.2.5)
Where:
  allantoate = allantoic acid
Followed by: step 2

2. Conversion of allantoate to ureidoglycine
Reaction: H2O + allantoate [endoplasmic reticulum lumen] → S-ureidoglycine [endoplasmic reticulum lumen] + CO2 [endoplasmic reticulum lumen] + NH4+ [endoplasmic reticulum lumen]
Catalysed by: Homologues of Allantoate amidohydrolase [endoplasmic reticulum lumen], allantoate deiminase activity (EC 3.5.3.9)
Where:
  S-ureidoglycine = (S)-2-ureidoglycine zwitterion
  Homologues of Allantoate amidohydrolase = any of LOC109345026, LOC109334875

3. Conversion of ureidoglycolate to glyoxylate
Reaction: H2O + S-(-)-Ureidoglycolate [endoplasmic reticulum lumen] → glyoxylate [endoplasmic reticulum lumen] + CO2 [endoplasmic reticulum lumen] + NH4+ [endoplasmic reticulum lumen]
Catalysed by: Homologues of Ureidoglycolate hydrolase [endoplasmic reticulum lumen], ureidoglycolate hydrolase activity (EC 3.5.1.116)
Where:
  S-(-)-Ureidoglycolate = (-)-ureidoglycolic acid
  glyoxylate = glyoxylic acid
  Homologues of Ureidoglycolate hydrolase = any of LOC109359038, LOC109339698
Followed by: step 4

4. Conversion of glyoxylate to 2-hydroxy-3-oxopropanoic acid
Reaction: glyoxylate → 2-hydroxy-3-oxopropanoic acid + CO2
Compartment: plastid stroma
Catalysed by: Homologues of tartronate-semialdehyde synthase, tartronate-semialdehyde synthase activity (EC 4.1.1.47)
Where:
  Homologues of tartronate-semialdehyde synthase = any of LOC109325581, LOC109361217, LOC109337231

5. Conversion of glycerate to 3-phosphoglycerate
Reaction: D-glycerate + ATP → ADP + 3PG
Compartment: plastid stroma
Catalysed by: LOC109358577 [chloroplast], glycerate kinase activity (EC 2.7.1.31)
Where:
  D-glycerate = D-glyceric acid
  3PG = 3-phosphonato-D-glycerate(3-)

Members (9): LOC109325581, LOC109334875, LOC109337231, LOC109339698, LOC109345026, LOC109345612, LOC109358577, LOC109359038, LOC109361217